O-Antigen nucleotide sugar biosynthesis - Polynucleobacter antarcticus
KEGG pathway pani00541
Organism: Polynucleobacter antarcticus (Prokaryotes > Bacteria > Betaproteobacteria > Polynucleobacter)
Genes are placed on KEGG's reference pathway by orthology. The organism may not use every step.
Only part of this genome's gene assignments is listed here.
Class: Metabolism > Glycan biosynthesis and metabolism

[ADP-LDmanHep biosynthesis, sedoheptulose-7P => ADP-LDmanHep (module M00064, complete in this genome)]
1. Sedoheptulose 7-phosphate <=> D-glycero-beta-D-manno-Heptose 7-phosphate (R05645, EC 5.3.1.28). Catalysed by D-sedoheptulose 7-phosphate isomerase: DCO16_00130.
2. D-glycero-beta-D-manno-Heptose 7-phosphate => D-glycero-beta-D-manno-Heptose 1,7-bisphosphate. ATP + D-glycero-beta-D-manno-Heptose 7-phosphate <=> ADP + D-glycero-beta-D-manno-Heptose 1,7-bisphosphate (R05646, EC 2.7.1.167). Catalysed by D-glycero-beta-D-manno-heptose-7-phosphate kinase: rfaE1 (DCO16_08485).
3. D-glycero-beta-D-manno-Heptose 1,7-bisphosphate => D-glycero-beta-D-manno-Heptose 1-phosphate. D-glycero-beta-D-manno-Heptose 1,7-bisphosphate + H2O <=> D-glycero-beta-D-manno-Heptose 1-phosphate + Orthophosphate (R05647, EC 3.1.3.82). Catalysed by D-glycero-D-manno-heptose 1,7-bisphosphate phosphatase: DCO16_10045.
4. D-glycero-beta-D-manno-Heptose 1-phosphate => ADP-D-glycero-beta-D-manno-heptose. ATP + D-glycero-beta-D-manno-Heptose 1-phosphate <=> Diphosphate + ADP-D-glycero-beta-D-manno-heptose (R05644, EC 2.7.7.70). Catalysed by D-glycero-beta-D-manno-heptose 1-phosphate adenylyltransferase: rfaE2 (DCO16_10575).
5. ADP-D-glycero-beta-D-manno-heptose <=> ADP-L-glycero-beta-D-manno-heptose (R05176, EC 5.1.3.20). Catalysed by ADP-L-glycero-D-manno-heptose 6-epimerase: rfaD (DCO16_08480).

[dTDP-L-Rha biosynthesis, Glc-1P => dTDP-L-Rha (module M00793, complete in this genome)]
1. D-Glucose 1-phosphate => dTDP-glucose. dTTP + D-Glucose 1-phosphate <=> Diphosphate + dTDP-glucose (R02328, EC 2.7.7.24). Catalysed by glucose-1-phosphate thymidylyltransferase: rfbA (DCO16_01585).
2. dTDP-glucose => dTDP-4-oxo-6-deoxy-D-glucose. dTDP-glucose <=> dTDP-4-oxo-6-deoxy-D-glucose + H2O (R06513, EC 4.2.1.46). Catalysed by dTDP-glucose 4,6-dehydratase: rfbB (DCO16_01575).
3. dTDP-4-oxo-6-deoxy-D-glucose <=> dTDP-4-dehydro-beta-L-rhamnose (R06514, EC 5.1.3.13). Catalysed by dTDP-4-dehydrorhamnose 3,5-epimerase: rfbC (DCO16_01590).
4. dTDP-4-dehydro-beta-L-rhamnose => dTDP-L-rhamnose. dTDP-L-rhamnose + NADP+ <=> dTDP-4-dehydro-beta-L-rhamnose + NADPH + H+ (R02777, EC 1.1.1.133). Catalysed by dTDP-4-dehydrorhamnose reductase: rfbD (DCO16_01580).

[CDP-Abe biosynthesis, Glc-1P => CDP-Abe (module M01030, partly present)]
1. D-Glucose 1-phosphate <=> CDP-glucose. CTP + D-Glucose 1-phosphate <=> Diphosphate + CDP-glucose (R00956, EC 2.7.7.33). Catalysed by glucose-1-phosphate cytidylyltransferase: rfbF (DCO16_01675).
2. CDP-glucose => CDP-4-dehydro-6-deoxy-D-glucose. CDP-glucose <=> CDP-4-dehydro-6-deoxy-D-glucose + H2O (R02426, EC 4.2.1.45). Catalysed by CDP-glucose 4,6-dehydratase: rfbG (DCO16_01680).
3. CDP-4-dehydro-6-deoxy-D-glucose => CDP-4-dehydro-3,6-dideoxy-D-glucose. CDP-4-dehydro-3,6-dideoxy-D-glucose + NAD+ + H2O <=> CDP-4-dehydro-6-deoxy-D-glucose + NADH + H+ (R03391, EC 1.17.1.1). Catalysed by CDP-4-dehydro-6-deoxyglucose reductase, E3: DCO16_09375. Alternatively: CDP-4-dehydro-3,6-dideoxy-D-glucose + NADP+ + H2O <=> CDP-4-dehydro-6-deoxy-D-glucose + NADPH + H+ (R03392, EC 1.17.1.1). Catalysed by CDP-4-dehydro-6-deoxyglucose reductase, E3: DCO16_09375.
4. CDP-4-dehydro-3,6-dideoxy-D-glucose => CDP-abequose. Reaction R08711.

[GDP-DDmanHep biosynthesis, sedoheptulose-7P => GDP-DDmanHep (module M01028, partly present)]
1. Sedoheptulose 7-phosphate <=> D-glycero-alpha-D-manno-Heptose 7-phosphate (R09769, EC 5.3.1.28). Catalysed by D-sedoheptulose 7-phosphate isomerase: DCO16_00130.
2. D-glycero-alpha-D-manno-Heptose 7-phosphate => D-glycero-alpha-D-manno-Heptose 1,7-bisphosphate. Reaction R09770.
3. D-glycero-alpha-D-manno-Heptose 1,7-bisphosphate => D-glycero-alpha-D-manno-Heptose 1-phosphate. D-glycero-alpha-D-manno-Heptose 1,7-bisphosphate + H2O <=> D-glycero-alpha-D-manno-Heptose 1-phosphate + Orthophosphate (R09771, EC 3.1.3.83). Catalysed by D-glycero-D-manno-heptose 1,7-bisphosphate phosphatase: DCO16_10045.
4. D-glycero-alpha-D-manno-Heptose 1-phosphate => GDP-D-glycero-alpha-D-manno-heptose. Reaction R09772.

[Further reactions]
UDP-N-acetyl-alpha-D-glucosamine => UDP-2-acetamido-4-dehydro-2,6-dideoxyglucose. UDP-N-acetyl-alpha-D-glucosamine <=> UDP-2-acetamido-4-dehydro-2,6-dideoxyglucose + H2O (R10266, EC 4.2.1.135). Catalysed by UDP-N-acetylglucosamine 4,6-dehydratase: DCO16_01765.
UDP-L-Ara4FN => Undecaprenyl phosphate alpha-L-Ara4FN. UDP-L-Ara4FN + di-trans,poly-cis-Undecaprenyl phosphate <=> Undecaprenyl phosphate alpha-L-Ara4FN + UDP (R07661, EC 2.4.2.53). Catalysed by undecaprenyl-phosphate 4-deoxy-4-formamido-L-arabinose transferase: DCO16_08085.
Undecaprenyl phosphate alpha-L-Ara4FN => Undecaprenyl phosphate alpha-L-Ara4N. Undecaprenyl phosphate alpha-L-Ara4FN + H2O <=> Undecaprenyl phosphate alpha-L-Ara4N + Formate (R07662, EC 3.5.1.-). Catalysed by undecaprenyl phosphate-alpha-L-ara4FN deformylase: DCO16_08100.
D-Glucose 1-phosphate <=> UDP-glucose. UTP + D-Glucose 1-phosphate <=> Diphosphate + UDP-glucose (R00289, EC 2.7.7.9). Catalysed by UTP--glucose-1-phosphate uridylyltransferase: galU (DCO16_09340).
N-Acetyl-alpha-D-glucosamine 1-phosphate => UDP-N-acetyl-alpha-D-glucosamine. UTP + N-Acetyl-alpha-D-glucosamine 1-phosphate <=> Diphosphate + UDP-N-acetyl-alpha-D-glucosamine (R00416, EC 2.7.7.23). Catalysed by bifunctional UDP-N-acetylglucosamine pyrophosphorylase / glucosamine-1-phosphate N-acetyltransferase: glmU (DCO16_10695).

[Modules complete in this genome]
ADP-LDmanHep biosynthesis, sedoheptulose-7P => ADP-LDmanHep (M00064)
dTDP-L-Rha biosynthesis, Glc-1P => dTDP-L-Rha (M00793)
UDP-QuiNAc biosynthesis, UDP-GlcNAc => UDP-QuiNAc (M01009)
